EMBL GEMs Neptunomonas qingdaonensis CGMCC 1 10971: Arginine and proline metabolism
Organism: Neptunomonas qingdaonensis CGMCC 1 10971
40 reactions and 41 genes.
The model file names no subsystems; reactions are grouped by the subsystem or pathway that their identifiers have in BiGG, VMH, KEGG or MetaCyc, so a group may be only a fragment of its pathway.

1. Acetylornithine deacetylase (ACODA), EC 3.5.1.16
   N2-Acetyl-L-ornithine + H2O → Acetate + Ornithine  (cytosol)
   Genes: WP_090723489.1 or WP_090729748.1

2. Ornithine carbamoyltransferase (OCBT), EC 2.1.3.3
   Carbamoyl phosphate + Ornithine ⇌ L-Citrulline + H+ + Phosphate  (cytosol)
   Genes: WP_090725420.1

3. Argininosuccinate synthase (ARGSS), EC 6.3.4.5
   L-Aspartate + ATP + L-Citrulline → AMP + N(omega)-(L-Arginino)succinate + H+ + Diphosphate  (cytosol)
   Genes: WP_090725438.1

4. Argininosuccinate lyase (ARGSL), EC 4.3.2.1
   N(omega)-(L-Arginino)succinate ⇌ L-Arginine + Fumarate  (cytosol)
   Genes: WP_090730416.1

5. Arginine decarboxylase (ARGDC), EC 4.1.1.19
   L-Arginine + H+ → Agmatine + CO2  (cytosol)
   Genes: WP_090725724.1 or WP_090726329.1

6. Agmatinase (AGMT), EC 3.5.3.11
   Agmatine + H2O → Putrescine + Urea  (cytosol)
   Genes: WP_090725267.1

7. Spermidine synthase (SPMS), EC 2.5.1.16
   S-Adenosylmethioninamine + Putrescine → 5-Methylthioadenosine + H+ + Spermidine  (cytosol)
   Genes: WP_090728709.1

8. Methylthioadenosine nucleosidase (MTAN), EC 3.2.2.9
   5-Methylthioadenosine + H2O → 5-Methylthio-D-ribose + Adenine  (cytosol)
   Genes: WP_090726202.1

9. 5-methylthioribose kinase (MTRK), EC 2.7.1.100
   5-Methylthio-D-ribose + ATP → ADP + H+ + 5-Methylthio-5-deoxy-D-ribose 1-phosphate  (cytosol)
   Genes: WP_090726744.1

10. 5-methylthioribose-1-phosphate isomerase (MTRI), EC 5.3.1.23
   5-Methylthio-5-deoxy-D-ribose 1-phosphate ⇌ 5-Methylthio-5-deoxy-D-ribulose 1-phosphate  (cytosol)
   Genes: WP_090725880.1

11. 5-Methylthio-5-deoxy-D-ribulose 1-phosphate dehydratase (MDRPD), EC 4.2.1.109
   5-Methylthio-5-deoxy-D-ribulose 1-phosphate → H2O + 2,3-diketo-5-methylthio-1-phosphopentane  (cytosol)
   Genes: WP_090725868.1

12. 2 3 diketo 5 methylthio 1 phosphopentane degradation reaction (DKMPPD2)
   3 H2O + 2,3-diketo-5-methylthio-1-phosphopentane → Formate + 6 H+ + Phosphate + 2-keto-4-methylthiobutyrate  (cytosol)

13. 2-keto-4-methylthiobutyrate transamination (UNK3), EC 2.6.1.5, 2.6.1.57
   L-Glutamate + 2-keto-4-methylthiobutyrate → 2-Oxoglutarate + L-Methionine  (cytosol)
   Genes: WP_090727495.1

14. 4-aminobutyrate transaminase (ABTA), EC 2.6.1.19
   4-Aminobutanoate + 2-Oxoglutarate → L-Glutamate + Succinic semialdehyde  (cytosol)
   Genes: WP_090725423.1 or WP_090727826.1

15. N-acetylglutamate synthase (ACGS), EC 2.3.1.1
   Acetyl-CoA + L-Glutamate → N-Acetyl-L-glutamate + CoA + H+  (cytosol)
   Genes: WP_090723487.1 or WP_090728750.1

16. Acetylglutamate kinase (ACGK), EC 2.7.2.8
   N-Acetyl-L-glutamate + ATP → N-Acetyl-L-glutamyl 5-phosphate + ADP  (cytosol)
   Genes: WP_090730992.1

17. N-acetyl-g-glutamyl-phosphate reductase (AGPR), EC 1.2.1.38
   N-Acetyl-L-glutamate 5-semialdehyde + NADP+ + Phosphate ⇌ N-Acetyl-L-glutamyl 5-phosphate + H+ + NADPH  (cytosol)
   Genes: WP_090730671.1

18. Acetylornithine transaminase (ACOTA), EC 2.6.1.11
   N2-Acetyl-L-ornithine + 2-Oxoglutarate ⇌ N-Acetyl-L-glutamate 5-semialdehyde + L-Glutamate  (cytosol)
   Genes: WP_090725423.1 or WP_090729402.1

19. N-acetylornithine deacetylase (NACODA)
   N-Acetyl-L-glutamate 5-semialdehyde + H2O → Acetate + L-Glutamate 5-semialdehyde  (cytosol)
   Genes: WP_090729748.1

20. L-glutamate 5-semialdehyde dehydratase (spontaneous) (G5SADs)
   L-Glutamate 5-semialdehyde → 1-Pyrroline-5-carboxylate + H+ + H2O  (cytosol)
   Genes: none (spontaneous)

21. 1-pyrroline-5-carboxylate dehydrogenase (P5CD), EC 1.5.1.12
   1-Pyrroline-5-carboxylate + 2 H2O + NAD+ → L-Glutamate + H+ + NADH  (cytosol)
   Genes: WP_090723757.1 or WP_090723759.1 or WP_090727371.1

22. Glutamate 5-kinase (GLU5K), EC 2.7.2.11
   ATP + L-Glutamate → ADP + L-Glutamate 5-phosphate  (cytosol)
   Genes: WP_090730256.1

23. Glutamate-5-semialdehyde dehydrogenase (G5SD), EC 1.2.1.41
   L-Glutamate 5-phosphate + H+ + NADPH → L-Glutamate 5-semialdehyde + NADP+ + Phosphate  (cytosol)
   Genes: WP_090725185.1

24. Pyrroline-5-carboxylate reductase (P5CR), EC 1.5.1.2
   1-Pyrroline-5-carboxylate + 2 H+ + NADPH → NADP+ + L-Proline  (cytosol)
   Genes: WP_090723559.1

25. Proline dehydrogenase (PROD2), EC 1.5.99.8
   FAD + L-Proline → 1-Pyrroline-5-carboxylate + FADH2 + H+  (cytosol)
   Genes: WP_090723757.1 or WP_090723759.1

26. Succinate-semialdehyde dehydrogenase (NAD) (SSALx), EC 1.2.1.24
   H2O + NAD+ + Succinic semialdehyde → 2 H+ + NADH + Succinate  (cytosol)
   Genes: WP_090727829.1

27. Succinate-semialdehyde dehydrogenase (NADP) (SSALy), EC 1.2.1.79
   H2O + NADP+ + Succinic semialdehyde → 2 H+ + NADPH + Succinate  (cytosol)
   Genes: WP_090725842.1 or WP_090727829.1

28. Ornithine transaminase (ORNTA), EC 2.6.1.13
   2-Oxoglutarate + Ornithine → L-Glutamate + L-Glutamate 5-semialdehyde  (cytosol)
   Genes: WP_090725423.1

29. Succinylornithine transaminase (SOTA), EC 2.6.1.81
   2-Oxoglutarate + N2-Succinyl-L-ornithine → L-Glutamate + N2-Succinyl-L-glutamate 5-semialdehyde  (cytosol)
   Genes: WP_090729402.1

30. Succinylglutamic semialdehyde dehydrogenase (SGSAD), EC 1.2.1.71
   H2O + NAD+ + N2-Succinyl-L-glutamate 5-semialdehyde → 2 H+ + NADH + N2-Succinyl-L-glutamate  (cytosol)
   Genes: WP_090729413.1

31. Succinylglutamate desuccinylase (SGDS), EC 3.5.1.96
   H2O + N2-Succinyl-L-glutamate → L-Glutamate + Succinate  (cytosol)

32. Glutathionylspermidine synthetase (GSPMDS), EC 6.3.1.8, 6.3.1.9
   ATP + Reduced glutathione + Spermidine → ADP + Glutathionylspermidine + H+ + Phosphate  (cytosol)
   Genes: WP_090728264.1

33. Glutathionylspermidine amidase (GSPMDA), EC 3.5.1.-, 3.5.1.78
   Glutathionylspermidine + H2O → Reduced glutathione + Spermidine  (cytosol)
   Genes: WP_090728264.1

34. Arginine succinyltransferase (AST), EC 2.3.1.109
   L-Arginine + Succinyl-CoA → CoA + H+ + N2-Succinyl-L-arginine  (cytosol)
   Genes: WP_090729411.1 or WP_090729425.1

35. Succinylarginine dihydrolase (SADH), EC 3.5.3.23
   2 H+ + 2 H2O + N2-Succinyl-L-arginine → CO2 + 2 Ammonium + N2-Succinyl-L-ornithine  (cytosol)
   Genes: WP_090729402.1 or WP_090729513.1

36. Ornithine cyclodeaminase (ORNCD), EC 4.3.1.12
   Ornithine → Ammonium + L-Proline  (cytosol)
   Genes: WP_090723263.1

37. Ornithine Decarboxylase (ORNDC), EC 4.1.1.17
   H+ + Ornithine → CO2 + Putrescine  (cytosol)
   Genes: WP_090726005.1

38. Adenosylmethionine decarboxylase (ADMDC), EC 4.1.1.50
   S-Adenosyl-L-methionine + H+ → S-Adenosylmethioninamine + CO2  (cytosol)
   Genes: WP_090725543.1

39. Aminopeptidase (pro-gly) (AMPTASEPG)
   H2O + L-Prolinylglycine → Glycine + L-Proline  (cytosol)
   Genes: WP_090729177.1 or WP_090730693.1

40. Carbamoyl-phosphate synthase (glutamine-hydrolysing) (CBPS), EC 6.3.5.5
   2 ATP + L-Glutamine + H2O + Bicarbonate → 2 ADP + Carbamoyl phosphate + L-Glutamate + 2 H+ + Phosphate  (cytosol)
   Genes: WP_090730585.1 or WP_090730682.1 or (WP_090730585.1 and WP_090730682.1)

Genes: WP_090725423.1, WP_090727826.1, WP_090730992.1, WP_090723487.1, WP_090728750.1, WP_090723489.1, WP_090729748.1, WP_090729402.1, WP_090725543.1, WP_090725267.1, WP_090730671.1, WP_090729177.1, WP_090730693.1, WP_090725724.1, WP_090726329.1, WP_090730416.1, WP_090725438.1, WP_090729411.1, WP_090729425.1, WP_090730585.1, WP_090730682.1, WP_090725185.1, WP_090730256.1, WP_090728264.1, WP_090725868.1, WP_090726202.1, WP_090725880.1, WP_090726744.1, WP_090725420.1, WP_090723263.1, WP_090726005.1, WP_090723757.1, WP_090723759.1, WP_090727371.1, WP_090723559.1, WP_090729513.1, WP_090729413.1, WP_090728709.1, WP_090727829.1, WP_090725842.1, WP_090727495.1